NADH repair

Organism: Olea europaea var. sylvestris
Source: Oeuropaea_sylvestrisCyc enzyme list, placed on PMN pathways by enzyme name (computationally predicted pathway/genome database)

Reactions in order:
1. NADH + H2O => (R)-NADHX (RXN-12754; spontaneous)
2. (R)-NADHX => (S)-NADHX (EC 5.1.99.6; RXN-12752)
   enzyme: NADHX epimerase, encoded by Oeu018527.2, Oeu042971.1, Oeu042973.1
3. NADH + H2O => (S)-NADHX (RXN-12753; spontaneous)
4. ATP + (S)-NADHX => H+ + phosphate + NADH + ADP (EC 4.2.1.93; 4.2.1.93-RXN)
   enzyme: ATP-dependent NADH-hydrate dehydratase, encoded by Oeu042787.2
   follows step 2

Genes (4): Oeu018527.2, Oeu042971.1, Oeu042973.1, Oeu042787.2

Identifier: PWY-6938
Pathway class: Generation of Precursor Metabolites and Energy
Evidence in the reference record: computational

Summary (from the reference record of this pathway):
Studies in the 1950's have shown that glyceraldehyde 3-phosphate dehydrogenase slowly catalyzes the formation of a hydrated form of NADH, called NADHX, from NADH [PMID 13174589]. The equilibrium of this hydration reaction is in favor (100/1) of the hydrated form [PMID 3061454], making the reaction virtually irreversible. In addition, NADHX can be formed spontaneously from NADH under slightly acidic conditions.

NADHX and NADPHX are inhibitors of several dehydrogenases [PMID 9851831] and it is thus important to eliminate them. This is achieved by the enzyme ATP-dependent NAD(P)H-hydrate dehydratase which has been originally described from yeast [Meinhart56]. Upon identification of the yeast enzyme it was found that homologs are found in the overwhelming majority of eukaryotes and prokaryotes. The human and yeast enzymes also accept (S)-NADPHX, with higher maximal activity [PMID 21994945].

Since both (R)-NADHX and (S)-NADHX are formed, but ATP-dependent NAD(P)H-hydrate dehydratase can only accept the S-form, the R form needs to be epimerized to the S-form before it can converted back to NADH. This is achieved by the enzyme NADHX epimerase [PMID 21994945].

While the two enzymes are encoded by two different genes in yeast and humans, in Escherichia coli a single bifunctional protein (encoded by the YjeF gene) is responsible for catalyzing both reactions. However, that protein differs from the eukaryotic proteins by using ADP rather than ATP to drive the dehydration reaction [PMID 21994945].
